# Phosphotransferase system (PTS) - Enterobacter intestinihominis
KEGG pathway eit02060
Organism: Enterobacter intestinihominis (Prokaryotes > Bacteria > Enterobacteria > Enterobacter)
Genes are placed on KEGG's reference pathway by orthology. The organism may not use every step.
Only part of this genome's gene assignments is listed here.
Class: Environmental Information Processing > Membrane transport

[Interactions and regulation (reference wiring, genes placed by orthology)]
ptsI activates ptsH by phosphorylation.
ptsH activates the complex of crr + ptsG, nagE, crr, the complex of ascF + crr, the complex of manY + manX, the complex of agaV + agaE + agaW + agaF, agaF and srlA by phosphorylation.
The complex of crr + ptsG is linked to D-Glucose 6-phosphate (relation type not given).
The complex of manY + manX is linked to D-Mannose 6-phosphate (relation type not given).
nagE is linked to N-Acetyl-D-glucosamine 6-phosphate (relation type not given).
crr is linked to Maltose 6'-phosphate/D-Glucose 6-phosphate (relation type not given).
The complex of ascF + crr is linked to Arbutin 6-phosphate/Salicin 6-phosphate/6-Phospho-beta-D-glucosyl-(1,4)-D-glucose (relation type not given).
agaF is linked to D-Galactosamine 6-phosphate (relation type not given).
The complex of agaV + agaE + agaW + agaF is linked to N-Acetyl-D-galactosamine 6-phosphate (relation type not given).
crr is linked to N-Acetylmuramic acid 6-phosphate (relation type not given).
crr is linked to alpha,alpha'-Trehalose 6-phosphate (relation type not given).
srlA is linked to Sorbitol 6-phosphate (relation type not given).
D-Glucose is linked to the complex of crr + ptsG (relation type not given).
D-Mannose is linked to the complex of manY + manX (relation type not given).
fruK is linked to beta-D-Fructose 1,6-bisphosphate (relation type not given).
N-Acetyl-D-glucosamine is linked to nagE (relation type not given).
Maltose/D-Glucose is linked to crr (relation type not given).
Arbutin/Salicin/Cellobiose is linked to the complex of ascF + crr (relation type not given).
N-Acetyl-D-galactosamine is linked to the complex of agaV + agaE + agaW + agaF (relation type not given).
D-Galactosamine is linked to agaF (relation type not given).
Nitrogen is linked to ptsN (relation type not given).
alpha,alpha-Trehalose is linked to crr (relation type not given).
N-Acetylmuramate is linked to crr (relation type not given).
D-Sorbitol is linked to srlA (relation type not given).

[Genes]
fruK (ACN6BD_14625): 1-phosphofructokinase [K00882; EC 2.7.1.56]
agaF (ACN6BD_19605): N-acetylgalactosamine PTS system EIIA component [K02744; EC 2.7.1.-]
agaV (ACN6BD_19590): N-acetylgalactosamine PTS system EIIB component [K02745; EC 2.7.1.-]
agaW (ACN6BD_19595): N-acetylgalactosamine PTS system EIIC component [K02746]
agaE (ACN6BD_19600): N-acetylgalactosamine PTS system EIID component [K02747]
ascF (ACN6BD_17260): beta-glucoside (arbutin/salicin/cellobiose) PTS system EIICB component [K02753; EC 2.7.1.-]
crr (ACN6BD_15870): sugar PTS system EIIA component [K02777; EC 2.7.1.-]
ptsG (ACN6BD_08260): glucose PTS system EIICB or EIICBA component [K02779; EC 2.7.1.199]
srlA (ACN6BD_17190): glucitol/sorbitol PTS system EIIC component [K02783]
ptsH (ACN6BD_15860): phosphocarrier protein HPr [K02784]
manX (ACN6BD_12960): mannose PTS system EIIAB component [K02794; EC 2.7.1.191]
manY (ACN6BD_12965): mannose PTS system EIIC component [K02795]
nagE (ACN6BD_06225): N-acetylglucosamine PTS system EIICBA or EIICB component [K02804; EC 2.7.1.193]
ptsN (ACN6BD_19940): nitrogen PTS system EIIA component [K02806; EC 2.7.1.-]
ptsI (ACN6BD_15865): phosphoenolpyruvate-protein phosphotransferase (PTS system enzyme I) [K08483; EC 2.7.3.9]
